Glycine, serine, alanine, and threonine metabolism in Oligella urethralis DSM 7531
Subsystem of AGORA2 Oligella urethralis DSM 7531, a genome-scale metabolic model of Oligella urethralis DSM 7531, version 2.01. It holds 15 reactions and 16 genes.
Reactions are grouped by the subsystem they have in other AGORA2 strains.

- L-aspartate + ATP -> 4-Phospho-L-aspartate + ADP in the cytoplasm. aspartate kinase, irreversible, encoded by A3GA_RS0102330.
- L-Aspartate 4-semialdehyde + NADP+ + phosphate <-> 4-Phospho-L-aspartate + H+ + NADPH in the cytoplasm. aspartate-semialdehyde dehydrogenase (EC 1.2.1.11), encoded by A3GA_RS0103865.
- Choline + NAD+ -> betaine aldehyde + H+ + NADH in the cytoplasm. choline dehydrogenase (EC 1.1.1.-, 1.1.1.1), encoded by A3GA_RS0108765.
- S-Aminomethyldihydrolipoylprotein + 5,6,7,8-Tetrahydrofolate -> Dihydrolipolprotein + 5,10-Methylenetetrahydrofolate + Ammonium in the cytoplasm. glycine cleavage complex (EC 2.1.2.10), encoded by A3GA_RS0101225 and unknown gene.
- Dihydrolipolprotein + NAD+ -> H+ + Lipoylprotein + NADH in the cytoplasm. glycine-cleavage complex (EC 1.8.1.4), encoded by A3GA_RS0100050 or (A3GA_RS0101225 and unknown gene) or (A3GA_RS0101225 and unknown genes.
- L-serine + 5,6,7,8-Tetrahydrofolate <-> Glycine + H2O + 5,10-Methylenetetrahydrofolate in the cytoplasm. Glycine Hydroxymethyltransferase, Reversible (EC 2.1.2.1), encoded by A3GA_RS0101510.
- L-homoserine + NAD+ <-> L-Aspartate 4-semialdehyde + H+ + NADH in the cytoplasm. homoserine dehydrogenase (NADH) (EC 1.1.1.3), encoded by A3GA_RS0104400.
- L-homoserine + NADP+ <-> L-Aspartate 4-semialdehyde + H+ + NADPH in the cytoplasm. homoserine dehydrogenase (NADPH) (EC 1.1.1.3), encoded by A3GA_RS0104400.
- ATP + L-homoserine -> ADP + H+ + O-phosphonato-L-homoserine(2-) in the cytoplasm. homoserine kinase (EC 2.7.1.39), encoded by A3GA_RS0103890.
- H2O + O-phosphonato-L-homoserine(2-) -> phosphate + L-threonine in the cytoplasm. Threonine Synthase (EC 4.2.3.1), encoded by A3GA_RS0104395.
- L-threonine -> 2-Oxobutanoate + Ammonium in the cytoplasm. L-Threonine Deaminase (EC 4.3.1.19), encoded by A3GA_RS0102875.
- 3-Phospho-D-glycerate + NAD+ <-> 3-phosphonatooxypyruvate(3-) + H+ + NADH in the cytoplasm. 3-Phospho-D-glycerateNAD+ 2-oxidoreductase (EC 1.1.1.95), encoded by A3GA_RS0110035 or A3GA_RS0104950.
- 3-phosphonatooxypyruvate(3-) + L-glutamate -> 2-Oxoglutarate + O-Phospho-L-serine in the cytoplasm. Phosphoserine Transaminase (EC 2.6.1.52), encoded by A3GA_RS0104185.
- H2O + O-Phospho-L-serine -> phosphate + L-serine in the cytoplasm. Phosphoserine Phosphatase (L-Serine) (EC 3.1.3.3), encoded by A3GA_RS0101560 or A3GA_RS0105170.
- D-serine -> Ammonium + Pyruvate in the cytoplasm. d_Serine deaminase (EC 4.3.1.18), encoded by A3GA_RS0102915.

Genes: A3GA_RS0103865, A3GA_RS0102330, A3GA_RS0108765, A3GA_RS0101225, A3GA_RS0100050, A3GA_RS0101510, A3GA_RS0104400, A3GA_RS0103890, A3GA_RS0110035, A3GA_RS0104950, A3GA_RS0104185, A3GA_RS0101560, A3GA_RS0105170, A3GA_RS0102915, A3GA_RS0102875, A3GA_RS0104395